S-methyl-5-thio-α-D-ribose 1-phosphate degradation I

Organism: Aquilegia coerulea
Source: AcoeruleaCyc enzyme list, placed on PMN pathways by enzyme name (computationally predicted pathway/genome database)

Steps:
1. S-methyl-5-thio-α-D-ribose 1-phosphate => 5-(methylsulfanyl)-ribulose 1-phosphate (EC 5.3.1.23; 5.3.1.23-RXN)
   enzyme: 5-methylthioribose-1-phosphate isomerase, encoded by Aqcoe7G109900
2. 5-(methylsulfanyl)-ribulose 1-phosphate => 5-(methylsulfanyl)-2,3-dioxopentyl 1-phosphate + H2O (EC 4.2.1.109; R145-RXN)
   enzyme: methylthioribulose-1-phosphate dehydratase, encoded by Aqcoe1G260500, Aqcoe4G096200
3. 5-(methylsulfanyl)-2,3-dioxopentyl 1-phosphate => H+ + 2-hydroxy-5-(methylsulfanyl)-3-oxopent-1-enyl 1-phosphate (EC 5.3.2.5; R82-RXN)
   enzyme: 2,3-diketo-5-methylthio-1-phosphopentane enolase, encoded by Aqcoe1G260500, Aqcoe4G096200
4. 2-hydroxy-5-(methylsulfanyl)-3-oxopent-1-enyl 1-phosphate + H2O => 1,2-dihydroxy-5-(methylsulfanyl)pent-1-en-3-one + phosphate (EC 3.1.3.87; R83-RXN)
   enzyme: 2-hydroxy-3-keto-5-methylthiopentenyl-1- phosphate phosphatase, encoded by Aqcoe1G260500, Aqcoe4G096200
5. 1,2-dihydroxy-5-(methylsulfanyl)pent-1-en-3-one + dioxygen => H+ + 4-(methylsulfanyl)-2-oxobutanoate + formate (EC 1.13.11.54; R147-RXN)
   enzyme: 1,2-dihydroxy-5-(methylthio)pent-1-en-3-one:oxygen oxidoreductase (formate-forming), encoded by Aqcoe2G352800, Aqcoe2G352900
6. 2-oxoglutaramate + L-methionine <=> L-glutamine + 4-(methylsulfanyl)-2-oxobutanoate (EC 2.6.1; RXN-15650)
   enzyme: 2-oxo-4-methylthiobutanoate-glutamine aminotransferase, encoded by Aqcoe6G018400
7. 2-oxoglutaramate + H2O => 2-oxoglutarate + ammonium (EC 3.5.1.3, 3.5.1.111; RXN-13072)
   no enzyme is linked to this step in the database

Genes (6): Aqcoe7G109900, Aqcoe1G260500, Aqcoe4G096200, Aqcoe2G352800, Aqcoe2G352900, Aqcoe6G018400

Identifier: PWY-4361
Pathway class: S-methyl-5-thio-α-D-ribose 1-phosphate Degradation
Part of: L-methionine salvage cycle II (plants)
Linked pathways: S-methyl-5-thio-α-D-ribose 1-phosphate -> S-methyl-5'-thioadenosine degradation II; L-methionine -> S-adenosyl-L-methionine biosynthesis

Summary (from the reference record of this pathway):
General Background Polyamines, organic molecules with multiple amino groups, are critical for proper regulation of the cell cycle, and are synthesized in large amounts in rapidly growing cells. During polyamine synthesis L-methionine is consumed through the utilization of S-adenosyl-L-methionine (SAM), in a reaction that releases S-methyl-5'-thioadenosine (MTA) (see the pathway spermidine biosynthesis I for an example). MTA is a strong inhibitor of polyamine biosynthesis and transmethylation reactions, and its concentration is tightly regulated. This control is achieved through the methionine salvage I (bacteria and plants) pathway, where MTA is recycled through a series of reactions that convert its 5-methylthio-D-ribose moiety to L-methionine. About This Pathway The methionine salvage pathway is found in a wide variety of organisms, including bacteria, protozoa, plants and mammals. It has been partially characterized for a number of organisms, including rat [PMID 7852397, 7068632, 7007366], plants, yeast [PMID 3906034], bacteria and protozal parasites [PMID 8585735, 11443076]. The best characterized pathway is from the Gram-negative bacterium Klebsiella pneumoniae [PMID 8694776, 11371200, 9880484, 7852397, 8227039]. However, the initial steps of the methionine salvage pathway, between S-methyl-5'-thioadenosine (MTA) and 5-methylthioribulose-1-phosphate (MTRP), are different between microorganisms (such as the bacteria Klebsiella pneumoniae [PMID 8694776] and Bacillus subtilis [PMID 12022921]), protozoa (such as Giardia intestinalis and Plasmodium falciparum [PMID 2854458]) and mammalian cells. This pathway shows the methionine salvage pathway utilized by most bacteria. In all cases, MTRP is subsequently recycled to L-methionine by the same route. This metabolic differences in the first step of the pathway are being exploited for developing new drugs targeted against pathogenic microorganisms that utilize the MTA nucleosidase-MTR kinase pathway [PMID 2854458, 2153115, 1929327]. MTRP is coverted to 5-(methylthio)-2,3-dioxopentyl phosphate by the extraction of a water molecule, and the later is converted to 1,2-dihydroxy-5-(methylthio)pent-1-en-3-one by the enzyme 2,3-diketo-5-methylthiopentyl-1-phosphate enolase, which at least in some strains, such as Bacillus subtilis, is a member of the RubisCO protein family [PMID 17352497]. 1,2-dihydroxy-5-(methylthio)pent-1-en-3-one can be oxidized to 2-oxo-4-methylthiobutanoate (KMTB) non-enzymatically in the presence of air [PMID 7852397]. However, in the cell this reaction is catalyzed by the enzyme acireductone dioxygenase [Ni(II)-requiring] [PMID 11371200, 9880484]. It is yet unknown whether the non-enzymatic reaction occurs in vivo [PMID 7852397]. 1,2-dihydroxy-5-(methylthio)pent-1-en-3-one can also be oxidized to formate and 3-S-methylmercaptopropionate, which is a shunt of the methionine salvage pathway (see methylthiopropionate biosynthesis) [PMID 11371200, 9880484, 7852397]. Interestingly, the two reactions are catalyzed by enzymes that share a common polypeptide sequence and differ only in the metal ion present. The Fe-ARD enzyme catalyzes the conversion to 2-oxo-4-methylthiobutanoate, while the Ni-ARD enzyme produces 3-S-methylmercaptopropionate [PMID 12022880]. The purpose of this off-pathway reaction is yet unknown; it may, however, provide a mechanism for regulating L-methionine levels in vivo [PMID 11371200]. This Pathway in Plants: In plants, this methionine recycling pathway is known as the MTA or Yang Cycle. While studying the production of ethylene in apple fruit tissue, Baur and Yang noted that, although methionine was in quantities sufficient for the production of ethylene only for a few hours, ethylene was being produced for months. Since no volatile sulfur was detected, it was postulated that it was recycled to replenish the methionine pool. It was later shown that the methylthio group of MTA was recycled to methionine via 5'-methylthioribose (MTR) and 5'-methylthioribose-1-phosphate (MTR-1-P). It was initially thought that this methylthio group was transferred to a four carbon acceptor molecule such as homoserine to regenerate methionine. Later studies however showed that in plants, like in yeast cells, rat liver and bacterial extracts, the ribose moiety of MTA was also incorporated into the 2-aminobutyrate moiety of methionine. In animals, MTA is also recycled to methionine but not through the production of MTR. Instead, MTA is phosphorolytically cleaved by MTA phosphorylase (EC 2.4.2.28) to yield MTR-1-P. Although the participation of α-keto-γ-methylthiobutyric acid (KMB) as an intermediate in the Yang Cycle has been demonstrated in avocado extracts, little is known of the exact nature of the intermediates involved in the rest of the cycle. Key Notes on the plant Enzymes: Few enzymes have been characterized in plants for this pathway, and even fewer have been characterized with nucleic and/or protein sequences. The section of the pathway from SAM to MTR is fairly well characterized with enzymes purified from several species: methionine-adenosyltransferases (SAM), ACC synthases, MTA nucleosidases and MTR kinases. The latter part of the pathway, leading to the formation of KMB, has proven elusive. The conversion of KMB to methionine appears to occur rapidly as KMB does not seem to accumulate in plants. Recently, an enzyme from rice catalyzing the Fe2+-acireductone dioxygenase step (EC 1.13.11.54) has been isolated. This enzyme appears to have a preference for Fe2+ rather than Ni2+ suggesting the enzyme might be involved mostly in the methionine salvage I (bacteria and plants) rather than the shunt pathway producing the cytotoxic compound 3-S-methylthiopropionate (methylthiopropionate biosynthesis) [PMID 16297065]. Review: [PMID 19946895]
